Pathway: Vitamin B6 metabolism - Bifidobacterium scardovii
KEGG pathway bsca00750
Organism: Bifidobacterium scardovii (Prokaryotes > Bacteria > Actinomycetota > Bifidobacterium)
Projected from a reference pathway through KEGG orthologs, so not all of it need apply to this organism.
Class: Metabolism > Metabolism of cofactors and vitamins

Reactions
* 2-Oxo-3-hydroxy-4-phosphobutanoate <=> O-Phospho-4-hydroxy-L-threonine. O-Phospho-4-hydroxy-L-threonine + 2-Oxoglutarate <=> 2-Oxo-3-hydroxy-4-phosphobutanoate + L-Glutamate (R05085, EC 2.6.1.52). Catalysed by phosphoserine aminotransferase: BBSC_0596.
* O-Phospho-4-hydroxy-L-threonine => 4-Hydroxy-L-threonine. O-Phospho-4-hydroxy-L-threonine + H2O <=> 4-Hydroxy-L-threonine + Orthophosphate (R05086, EC 4.2.3.1). Catalysed by threonine synthase: BBSC_1673.
* Pyridoxine <=> Pyridoxal. Pyridoxine + NADP+ <=> Pyridoxal + NADPH + H+ (R01708, EC 1.1.1.65). Catalysed by pyridoxine 4-dehydrogenase: BBSC_0178, BBSC_0446.
* Pyridoxal => Pyridoxal phosphate. ATP + Pyridoxal <=> ADP + Pyridoxal phosphate (R00174, EC 2.7.1.35). Catalysed by pyridoxine kinase: BBSC_1634.
* Pyridoxine => Pyridoxine phosphate. ATP + Pyridoxine <=> ADP + Pyridoxine phosphate (R01909, EC 2.7.1.35). Catalysed by pyridoxine kinase: BBSC_1634.
* Pyridoxamine => Pyridoxamine phosphate. ATP + Pyridoxamine <=> ADP + Pyridoxamine phosphate (R02493, EC 2.7.1.35). Catalysed by pyridoxine kinase: BBSC_1634.
